L-arabinose degradation via L-ribulose in Xylanimonas allomyrinae

Class: Carbohydrate degradation. Proteins placed by automatic annotation (unreviewed entries).

Sub-pathway: D-xylulose 5-phosphate from L-arabinose (bacterial route)
Step 1 of 3: L-arabinose isomerase (EC 5.3.1.4). Genes: araA (ET495_15040, A0A4P6ENL6)
  beta-L-arabinopyranose = L-ribulose [RHEA:14821]
